EMBL GEMs Gulosibacter molinativorax DSM 13485: Aromatic Compound degradation
Organism: Gulosibacter molinativorax DSM 13485
8 reactions and 3 genes.
The model file names no subsystems; reactions are grouped by the subsystem or pathway that their identifiers have in BiGG, VMH, KEGG or MetaCyc, so a group may be only a fragment of its pathway.

- NAD+ + Benzyl alcohol <-> H+ + NADH + Benzaldehyde in the cytosol. Benzyl alcohol dehydrogenase (EC 1.1.1.90), encoded by WP_026937748.1.
- H2O + NAD+ + Benzaldehyde -> 2 H+ + NADH + Benzoate in the cytosol. Benzaldehyde dehydrogenase (EC 1.2.1.29), encoded by WP_026936816.1.
- FADH2 + E-Phenylitaconyl-CoA -> FAD + Benzylsuccinyl-CoA in the cytosol. Benzylsuccinyl-CoA dehydrogenase, no gene assigned.
- Succinyl-CoA + Benzylsuccinate <-> Succinate + Benzylsuccinyl-CoA in the cytosol. Benzylsuccinate CoA-transferase (EC 2.8.3.15), no gene assigned.
- Fumarate + Toluene <-> Benzylsuccinate in the cytosol. Benzylsuccinate synthase (EC 4.1.99.11), no gene assigned.
- H2O + E-Phenylitaconyl-CoA <-> (Hydroxymethylphenyl)succinyl-CoA in the cytosol. Phenylitaconyl-CoA hydratase (EC 4.2.1.-), no gene assigned.
- NAD+ + (Hydroxymethylphenyl)succinyl-CoA <-> H+ + NADH + O-Succinylbenzoyl-CoA in the cytosol. 2-[hydroxy(phenyl)methyl]-succinyl-CoA dehydrogenase, no gene assigned.
- H2O + NAD+ + 4-Hydroxybenzaldehyde -> 4-Hydroxybenzoate + 2 H+ + NADH in the cytosol. VNDH 2 (EC 1.2.1.64), encoded by WP_026936816.1 or WP_084147682.1.